Organism: Rozella allomycis CSF55. Proteins placed by automatic annotation (unreviewed entries).

Member: gamma-glutamyltransferase (EC 2.3.2.2); glutathione gamma-glutamate hydrolase (EC 3.4.19.13). Genes: O9G_004479 (A0A075B599)
  an N-terminal (5-L-glutamyl)-[peptide] + an alpha-amino acid = 5-L-glutamyl amino acid + an N-terminal L-alpha-aminoacyl-[peptide] [RHEA:23904]
  an S-substituted glutathione + H2O = an S-substituted L-cysteinylglycine + L-glutamate [RHEA:59468]
  glutathione + H2O = L-cysteinylglycine + L-glutamate [RHEA:28807]

Pathway: glutathione metabolism (sulfur metabolism) in Rozella allomycis CSF55.
